Organism: Collimonas arenae. Proteins placed by automatic annotation (unreviewed entries).

Sub-pathway: (R)-lactate from methylglyoxal
Step 2 of 2: hydroxyacylglutathione hydrolase (EC 3.1.2.6). Genes: gloB (LT85_3302, A0A0A1FF94), gloB (CAter282_2984, A0A127QLL7)
  an S-(2-hydroxyacyl)glutathione + H2O = a 2-hydroxy carboxylate + glutathione + H(+) [RHEA:21864]

Pathway: methylglyoxal degradation (secondary metabolite metabolism) in Collimonas arenae.
